Pathway: Arginine biosynthesis - Sphaerobacter thermophilus
KEGG pathway sti00220
Organism: Sphaerobacter thermophilus (Prokaryotes > Bacteria > Thermomicrobiota > Sphaerobacter)
The steps and any description are KEGG's general ones. This genome's genes are matched to them by orthology.
Class: Metabolism > Amino acid metabolism

[Arginine biosynthesis, ornithine => arginine (module M00844, complete in this genome)]
1) Carbamoyl phosphate + L-Ornithine => L-Citrulline. Carbamoyl phosphate + L-Ornithine <=> Orthophosphate + L-Citrulline (R01398, EC 2.1.3.3). Catalysed by ornithine carbamoyltransferase: Sthe_1795.
2) L-Citrulline + L-Aspartate => N-(L-Arginino)succinate. ATP + L-Citrulline + L-Aspartate <=> AMP + Diphosphate + N-(L-Arginino)succinate (R01954, EC 6.3.4.5). Catalysed by argininosuccinate synthase: Sthe_0206, Sthe_3259.
3) N-(L-Arginino)succinate => L-Arginine + Fumarate. N-(L-Arginino)succinate <=> Fumarate + L-Arginine (R01086, EC 4.3.2.1). Catalysed by argininosuccinate lyase: Sthe_0205, Sthe_0900.

[Ornithine-ammonia cycle (module M00978, partly present)]
1) Ammonia => L-Glutamine. ATP + L-Glutamate + Ammonia <=> ADP + Orthophosphate + L-Glutamine (R00253, EC 6.3.1.2). Catalysed by glutamine synthetase: Sthe_2416, Sthe_2624, Sthe_2871.
2) L-Glutamine => Carbamoyl phosphate. 2 ATP + L-Glutamine + HCO3- + H2O <=> 2 ADP + Orthophosphate + L-Glutamate + Carbamoyl phosphate (R00575, EC 6.3.5.5). Catalysed by carbamoyl-phosphate synthase large subunit: Sthe_0936; carbamoyl-phosphate synthase small subunit: Sthe_0935.
3) Carbamoyl phosphate => L-Citrulline. Reaction R01398 (Sthe_1795), as in step 1 of module M00844.
4) L-Citrulline => N-(L-Arginino)succinate. Reaction R01954 (Sthe_0206, Sthe_3259), as in step 2 of module M00844.
5) N-(L-Arginino)succinate => L-Arginine. Reaction R01086 (Sthe_0205, Sthe_0900), as in step 3 of module M00844.
6) L-Arginine => CO2 + Ammonia. Reaction R13308. No gene is listed for this step.

[Ornithine biosynthesis, mediated by LysW, glutamate => ornithine (module M00763, partly present)]
1) L-Glutamate => LysW-L-glutamate. Reaction R10929. No gene is listed for this step.
2) LysW-L-glutamate => LysW-L-glutamyl 5-phosphate. LysW-L-glutamate + ATP <=> LysW-L-glutamyl 5-phosphate + ADP (R10930, EC 2.7.2.19). Catalysed by [amino group carrier protein]-L-2-aminoadipate/L-glutamate 6-kinase: Sthe_0218.
3) LysW-L-glutamyl 5-phosphate => LysW-L-glutamate 5-semialdehyde. LysW-L-glutamyl 5-phosphate + NADPH + H+ <=> LysW-L-glutamate 5-semialdehyde + NADP+ + Orthophosphate (R10931, EC 1.2.1.106). Catalysed by [amino group carrier protein]-6-phospho-L-2-aminoadipate/5-phospho-L-glutamate reductase: Sthe_0216.
4) LysW-L-glutamate 5-semialdehyde => LysW-L-ornithine. LysW-L-glutamate 5-semialdehyde + L-Glutamate <=> LysW-L-ornithine + 2-Oxoglutarate (R10932, EC 2.6.1.-). Catalysed by [amino-group carrier protein]-gamma-(L-lysyl/L-ornithyl)-L-glutamate aminotransferase: Sthe_0219.
5) LysW-L-ornithine => L-Ornithine. LysW-L-ornithine + H2O <=> L-Ornithine + alpha-Aminoadipate carrier protein LysW (R10933, EC 3.5.1.132). Catalysed by [amino group carrier protein]-lysine/ornithine hydrolase: Sthe_0214.

[Further reactions]
* N-Acetyl-L-citrulline => L-Citrulline. N-Acetyl-L-citrulline + H2O <=> Acetate + L-Citrulline (R09107, EC 3.5.1.16). Catalysed by acetylornithine deacetylase: Sthe_1954, Sthe_2517.
* N-Acetylornithine => L-Ornithine. N-Acetylornithine + H2O <=> Acetate + L-Ornithine (R00669, EC 3.5.1.16). Catalysed by acetylornithine deacetylase: Sthe_1954, Sthe_2517.
* L-Arginine => L-Ornithine + Urea. L-Arginine + H2O <=> L-Ornithine + Urea (R00551, EC 3.5.3.1). Catalysed by arginase: Sthe_0424, Sthe_2293.
* L-Glutamate <=> Ammonia. L-Glutamate + NAD+ + H2O <=> 2-Oxoglutarate + Ammonia + NADH + H+ (R00243, EC 1.4.1.3). Catalysed by glutamate dehydrogenase (NAD(P)+): Sthe_1648, Sthe_1942.
* L-Glutamate <=> Ammonia. L-Glutamate + NADP+ + H2O <=> 2-Oxoglutarate + Ammonia + NADPH + H+ (R00248, EC 1.4.1.3). Catalysed by glutamate dehydrogenase (NAD(P)+): Sthe_1648, Sthe_1942.
* L-Glutamine => Ammonia. L-Glutamine + H2O <=> L-Glutamate + Ammonia (R00256, EC 3.5.1.2, 6.3.5.5). Catalysed by carbamoyl-phosphate synthase large subunit: Sthe_0936; carbamoyl-phosphate synthase small subunit: Sthe_0935; phosphoribosylformylglycinamidine synthase subunit PurQ / glutaminase: Sthe_1290.
* 2-Oxoglutarate => L-Glutamate. L-Aspartate + 2-Oxoglutarate <=> Oxaloacetate + L-Glutamate (R00355, EC 2.6.1.1). Catalysed by aspartate aminotransferase: Sthe_0843, Sthe_2604; aspartate aminotransferase: Sthe_3070.

[Other genes on the map]
* Sthe_0212: lysine biosynthesis protein LysW [K05826]

[Modules complete in this genome]
* Arginine biosynthesis, ornithine => arginine (M00844)
